beta-Lactam resistance - Helicobacter mastomyrinus
KEGG pathway hmy01501
Organism: Helicobacter mastomyrinus (Prokaryotes > Bacteria > Campylobacterota > Helicobacter)
Projected from a reference pathway through KEGG orthologs, so not all of it need apply to this organism.
Only part of this genome's gene assignments is listed here.
Class: Human Diseases > Drug resistance: antimicrobial

The beta-lactam antibiotics are the most widely used group of antibiotics, which exert their effect by interfering with the structural crosslinking of peptidoglycans in bacterial cell walls. Over the past decades, a rapid increase in the number of beta-lactam-resistant clinical isolates is observed. Bacterial resistance to beta-lactam antibiotics can be achieved by any of the following strategies: producing inactivating enzymes called beta-lactamases, altering the beta-lactam targets of penicillin-binding proteins (PBPs), reducing transport of beta-lactams into the periplasmic space via changes in porins, and using the mechanisms for exclusion of beta-lactams by way of efflux pumps. Resistance may result from intrinsic properties of organisms, through gene mutations, and through plasmid- and transposon-specified genes.

[Interactions and regulation (reference wiring, genes placed by orthology)]
beta-Lactam antibiotics inhibits mrdA and V3I05_00535 [oprM].

[Genes]
mrdA (V3I05_04635): penicillin-binding protein 2 [K05515; EC 3.4.16.4]
V3I05_00535: TolC family protein [K18139]
